Clusters of the STRING functional association network
Organism: Phoenix dactylifera

Adenylylsulfate kinase activity, and Sulfate reduction: LOC103698688, LOC103716358, LOC103716471, LOC103719146, LOC103720197, LOC103707194
Methionine metabolic process, and S-adenosylmethionine metabolic process: LOC103696006, LOC103696410, LOC103696915, LOC103698186, LOC103698366, LOC103698629, LOC103698689, LOC103698883, LOC103702474, LOC103702652, LOC103704201, LOC103704832, LOC103707070, LOC103708467, LOC103709644, LOC103710610, LOC103711353, LOC103712523, LOC103714112, LOC103714941, LOC103715905, LOC103716281, LOC103717175, LOC103718093, LOC103718242, LOC103719921, LOC103720842, LOC103723480, LOC103714136, LOC103722731
S-methyltransferase activity, and S-adenosylmethionine metabolic process: LOC103696006, LOC103696915, LOC103698186, LOC103698366, LOC103698689, LOC103702474, LOC103702652, LOC103707070, LOC103708467, LOC103709644, LOC103710610, LOC103711353, LOC103712523, LOC103714941, LOC103715905, LOC103716281, LOC103717175, LOC103718093, LOC103719921, LOC103723480
S-methyltransferase activity, and Adenosylhomocysteinase activity: LOC103696006, LOC103696915, LOC103698186, LOC103698689, LOC103702652, LOC103707070, LOC103708467, LOC103710610, LOC103711353, LOC103714941, LOC103716281, LOC103717175, LOC103718093, LOC103719921
S-methyltransferase activity, and Cystathionine gamma-lyase activity: LOC103698689, LOC103702652, LOC103710610, LOC103711353, LOC103718093, LOC103719921
Amino acid salvage: LOC103696410, LOC103698629, LOC103698883, LOC103704201, LOC103704832, LOC103714112, LOC103718242, LOC103720842, LOC103714136, LOC103722731
L-methionine salvage from S-adenosylmethionine, and S-methyl-5-thioribose kinase activity: LOC103696410, LOC103698883, LOC103704832, LOC103714112, LOC103714136
Mixed, incl. ferredoxin-NADP+ reductase activity, and FAD binding domain: LOC103701554, LOC103706150, LOC103707086, LOC103711376, LOC103712134, LOC103714744, LOC103718041, LOC103718003, LOC103719551, LOC103720245, LOC103700929
ferredoxin-NADP+ reductase activity, and Etioplast: LOC103706150, LOC103711376, LOC103712134, LOC103718003, LOC103720245, LOC103700929
Cytosol aminopeptidase family, catalytic domain, and Glutathione catabolic process: LOC103697269, LOC103701959, LOC103704427, LOC103705481, LOC103706699, LOC103709427, LOC103710432, LOC103715560, LOC103717198, LOC103701451
Cytosol aminopeptidase family, catalytic domain, and ChaC-like protein: LOC103697269, LOC103704427, LOC103705481, LOC103710432, LOC103717198
Mixed, incl. Glycosyl transferase family 21, and Endoribonuclease L-PSP: LOC103702275, LOC103712463, LOC103714461, LOC103719107, LOC103721624, LOC103723302, LOC108511350
Ammonia transport, and Cellular response to nitrate: LOC103696931, LOC103698157, LOC103700935, LOC103701279, LOC103702670, LOC103706100, LOC103707211, LOC103708203, LOC103710540, LOC103713902, LOC103715435, LOC103716889, LOC103717870, LOC103724142, LOC103703886, LOC103718844
Mixed, incl. Cellular response to nitrate, and Ammonium homeostasis: LOC103696931, LOC103698157, LOC103700935, LOC103706100, LOC103708203, LOC103710540, LOC103715435, LOC103717870, LOC103724142, LOC103703886
Cellular response to nitrate, and Nitrate assimilation: LOC103696931, LOC103698157, LOC103708203, LOC103710540, LOC103717870
Mixed, incl. Valine, leucine and isoleucine degradation, and Mitochondrial Fatty Acid Beta-Oxidation: LOC103696074, LOC103697400, LOC103697677, LOC103698782, LOC103700229, LOC103701002, LOC103701816, LOC103701964, LOC103703385, LOC103703626, LOC103705067, LOC103705773, LOC103706012, LOC103706627, LOC103706689, LOC103706665, LOC103706693, LOC103707031, LOC103707716, LOC103709481, LOC103711349, LOC103711411, LOC103712166, LOC103712670, LOC103712679, LOC103713279, LOC103714726, LOC103714894, LOC103715010, LOC103715107, LOC103715001, LOC103716941, LOC103717225, LOC103717388, LOC103717737, LOC103717936, LOC103720861, LOC103721688, LOC103721940, LOC103722484, LOC103723461, LOC103706236, LOC103716226, LOC103720862, LOC103721380, LOC103723288, LOC103695605, LOC103697735, LOC103705044, LOC103705772, LOC103703557, LOC103709723, LOC103713593, LOC103717111, LOC103714910
Mixed, incl. Valine, leucine and isoleucine degradation, and acyl-CoA oxidase activity: LOC103696074, LOC103697677, LOC103700229, LOC103701002, LOC103701816, LOC103701964, LOC103703385, LOC103703626, LOC103705067, LOC103705773, LOC103706012, LOC103706627, LOC103706689, LOC103706665, LOC103706693, LOC103707031, LOC103707716, LOC103709481, LOC103711349, LOC103711411, LOC103712166, LOC103712670, LOC103712679, LOC103713279, LOC103714894, LOC103715010, LOC103715107, LOC103716941, LOC103717225, LOC103717388, LOC103717737, LOC103717936, LOC103720861, LOC103721688, LOC103721940, LOC103722484, LOC103706236, LOC103716226, LOC103720862, LOC103721380, LOC103723288, LOC103695605, LOC103697735, LOC103705044, LOC103705772, LOC103703557, LOC103709723, LOC103713593, LOC103717111, LOC103714910
Valine, leucine and isoleucine degradation, and acyl-CoA oxidase activity: LOC103696074, LOC103697677, LOC103701002, LOC103701816, LOC103701964, LOC103703385, LOC103703626, LOC103705067, LOC103705773, LOC103706012, LOC103706627, LOC103706665, LOC103706693, LOC103707716, LOC103709481, LOC103711349, LOC103711411, LOC103712166, LOC103712670, LOC103712679, LOC103713279, LOC103714894, LOC103715010, LOC103715107, LOC103716941, LOC103717225, LOC103717388, LOC103717737, LOC103717936, LOC103720861, LOC103721688, LOC103721940, LOC103722484, LOC103706236, LOC103720862, LOC103721380, LOC103723288, LOC103695605, LOC103697735, LOC103705044, LOC103705772, LOC103703557, LOC103709723, LOC103713593, LOC103717111
Valine, leucine and isoleucine degradation, and acyl-CoA oxidase activity: LOC103696074, LOC103697677, LOC103701002, LOC103701816, LOC103701964, LOC103703385, LOC103703626, LOC103705067, LOC103706627, LOC103706665, LOC103706693, LOC103709481, LOC103711349, LOC103711411, LOC103712166, LOC103712670, LOC103712679, LOC103713279, LOC103714894, LOC103715010, LOC103715107, LOC103716941, LOC103717225, LOC103717388, LOC103717737, LOC103717936, LOC103720861, LOC103721688, LOC103721940, LOC103722484, LOC103706236, LOC103720862, LOC103721380, LOC103723288, LOC103695605, LOC103705044, LOC103705772, LOC103703557, LOC103709723, LOC103713593
Fatty acid beta-oxidation, and Leucine catabolic process: LOC103696074, LOC103697677, LOC103701002, LOC103701816, LOC103701964, LOC103703385, LOC103703626, LOC103706627, LOC103706665, LOC103706693, LOC103709481, LOC103711349, LOC103711411, LOC103712166, LOC103713279, LOC103714894, LOC103715010, LOC103717225, LOC103717388, LOC103717737, LOC103717936, LOC103721688, LOC103721940, LOC103722484, LOC103706236, LOC103721380, LOC103695605, LOC103705044, LOC103705772, LOC103713593
Fatty acid beta-oxidation, and Synthesis and degradation of ketone bodies: LOC103696074, LOC103697677, LOC103701002, LOC103701964, LOC103703385, LOC103703626, LOC103706627, LOC103706693, LOC103709481, LOC103711411, LOC103713279, LOC103714894, LOC103715010, LOC103717225, LOC103717388, LOC103717737, LOC103717936, LOC103721688, LOC103721940, LOC103722484, LOC103706236, LOC103721380, LOC103695605, LOC103705044, LOC103713593
acyl-CoA oxidase activity, and 3-hydroxyacyl-CoA dehydrogenase, C-terminal domain: LOC103696074, LOC103701002, LOC103703385, LOC103703626, LOC103706627, LOC103706693, LOC103709481, LOC103711411, LOC103714894, LOC103715010, LOC103717225, LOC103717388, LOC103717737, LOC103717936, LOC103721688, LOC103721940, LOC103695605
acyl-CoA oxidase activity, and 3-hydroxybutyryl-CoA epimerase activity: LOC103696074, LOC103703385, LOC103706627, LOC103706693, LOC103711411, LOC103714894, LOC103715010, LOC103717225, LOC103717388, LOC103717936, LOC103721688, LOC103695605
Acyl-CoA oxidase, and Thiolase, N-terminal domain: LOC103703385, LOC103714894, LOC103717225, LOC103717388, LOC103721688, LOC103695605
Synthesis and degradation of ketone bodies: LOC103697677, LOC103701964, LOC103713279, LOC103722484, LOC103721380, LOC103705044
Electron transfer flavoprotein domain, and 5 nucleotidase, deoxy (Pyrimidine), cytosolic type C protein (NT5C): LOC103705067, LOC103712679, LOC103715107, LOC103716941, LOC103703557
1,4-dihydroxy-2-naphthoyl-CoA thioesterase activity, and 1,4-dihydroxy-2-naphthoyl-CoA synthase activity: LOC103697400, LOC103698782, LOC103714726, LOC103715001, LOC103723461
NADH:flavin oxidoreductase / NADH oxidase family, and 4-coumarate-CoA ligase activity: LOC103704761, LOC103704760, LOC103705573, LOC103720088, LOC103698005
Valine catabolic process, and Aldehyde dehydrogenase (NAD+) activity: LOC103700724, LOC103701633, LOC103702094, LOC103709342, LOC103710071, LOC103710055, LOC103710193, LOC103711797, LOC103713049, LOC103713223, LOC103713230, LOC103713826, LOC103715608, LOC103716848, LOC103721886, LOC103716942, LOC103714394
Valine catabolic process, and Alanine-glyoxylate transaminase activity: LOC103700724, LOC103701633, LOC103702094, LOC103710071, LOC103710055, LOC103710193, LOC103711797, LOC103713223, LOC103713230, LOC103713826, LOC103721886, LOC103714394
Alanine-glyoxylate transaminase activity, and Limonene and pinene degradation: LOC103700724, LOC103701633, LOC103710055, LOC103710193, LOC103721886, LOC103714394
Choline metabolic process, and Saccharopine dehydrogenase NADP binding domain: LOC103709342, LOC103713049, LOC103715608, LOC103716848, LOC103716942
Mixed, incl. Biotin metabolism, and 3-Oxoacyl-[acyl-carrier-protein (ACP)] synthase III: LOC103696082, LOC103697274, LOC103697337, LOC103697356, LOC103700702, LOC103701553, LOC103702492, LOC103703308, LOC103704788, LOC103705021, LOC103705443, LOC103705600, LOC103708065, LOC103708060, LOC103708896, LOC103711262, LOC103711261, LOC103713168, LOC103713166, LOC103713465, LOC103713985, LOC103715392, LOC103716414, LOC103716734, LOC103717490, LOC103718894, LOC103722549, LOC103723044, LOC103723445, LOC103724102, LOC103708214, LOC103711285, LOC103723379, LOC103699785, LOC103702325, LOC113463476
Mixed, incl. Biotin metabolism, and 3-Oxoacyl-[acyl-carrier-protein (ACP)] synthase III: LOC103696082, LOC103697274, LOC103700702, LOC103701553, LOC103702492, LOC103703308, LOC103704788, LOC103705021, LOC103705443, LOC103705600, LOC103708065, LOC103708896, LOC103711262, LOC103711261, LOC103713168, LOC103713166, LOC103713985, LOC103715392, LOC103716414, LOC103716734, LOC103717490, LOC103718894, LOC103722549, LOC103723044, LOC103723445, LOC103708214, LOC103711285, LOC103723379, LOC103699785, LOC103702325, LOC113463476
Mixed, incl. Biotin metabolism, and 3-Oxoacyl-[acyl-carrier-protein (ACP)] synthase III: LOC103696082, LOC103697274, LOC103700702, LOC103701553, LOC103702492, LOC103703308, LOC103705021, LOC103705600, LOC103708065, LOC103708896, LOC103711261, LOC103713166, LOC103713985, LOC103715392, LOC103716414, LOC103716734, LOC103717490, LOC103723044, LOC103723445, LOC103708214, LOC103711285, LOC103723379, LOC103699785, LOC103702325, LOC113463476
Biotin metabolism, and 3-oxoacyl-[acyl-carrier-protein] synthase activity: LOC103696082, LOC103697274, LOC103702492, LOC103703308, LOC103705600, LOC103708065, LOC103708896, LOC103711261, LOC103713166, LOC103713985, LOC103716414, LOC103716734, LOC103717490, LOC103723044, LOC103723445, LOC103708214, LOC103711285, LOC103723379, LOC103702325, LOC113463476
3-oxoacyl-[acyl-carrier-protein] synthase activity, and Biotin metabolism: LOC103702492, LOC103703308, LOC103708896, LOC103713166, LOC103713985, LOC103716414, LOC103717490, LOC103723445, LOC103708214, LOC103711285, LOC103702325
3-oxoacyl-[acyl-carrier-protein] synthase activity, and Malonyltransferase activity: LOC103702492, LOC103703308, LOC103708896, LOC103713166, LOC103716414, LOC103717490
Phosphopantetheine binding, and MBOAT, membrane-bound O-acyltransferase family: LOC103696082, LOC103697274, LOC103705600, LOC103708065, LOC103716734, LOC103723379
4-phosphopantetheinyl transferase superfamily, and fatty-acyl-CoA metabolic process: LOC103700702, LOC103701553, LOC103705021, LOC103715392, LOC103699785
